Organism: Rattus norvegicus (translated from human by orthology)
Evidence: text mining, prediction, high-throughput screens or automatic expansion of pathway diagrams; not curated as such by hand

Text-mined or predicted regulation:
1. E2f2 induces transcription of [this gene product] [GEREDB; PMID 12612083]
2. Kat7 (Histone acetyltransferase KAT7) induces transcription of [this gene product] [ExTRI; PMID 15507644]
3. Sp1 (Transcription factor Sp1) induces transcription of [this gene product] [ENCODE-proximal, ExTRI; PMID 21879882]
4. Transcription factors without a cited paper, each regulates transcription of [this gene product]: A0A8I5ZMQ8, E2f4, Ets1, Fos, Foxa1, Gata3, Hnf4a, Tfap2c [PAZAR, DoRothEA confidence D]; A0A8I5ZPH2, A6KIC0, Irf3, Snapc4, Tgif2 [ReMap, DoRothEA confidence D]; F7EYG9 [ARACNe-GTEx, ReMap, DoRothEA confidence C]

Target: Orc2
Identifier: Q75PQ8
Protein name: Origin recognition complex subunit 2